Nicotinate and nicotinamide metabolism - Balearica regulorum gibbericeps (East African grey crowned-crane)
KEGG pathway breg00760
Organism: Balearica regulorum gibbericeps (East African grey crowned-crane) (Eukaryotes > Animals > Birds > other Neoaves)
Derived from the reference map by orthology, which does not show that the pathway is active here.
Class: Metabolism > Metabolism of cofactors and vitamins

Reactions:
* Nicotinate D-ribonucleotide <=> Deamino-NAD+. ATP + Nicotinate D-ribonucleotide <=> Diphosphate + Deamino-NAD+ (R03005, EC 2.7.7.1, 2.7.7.18). Catalysed by nicotinamide mononucleotide adenylyltransferase: NMNAT1 (104629485), NMNAT3 (104632397), NMNAT2 (104641469).
* Deamino-NAD+ => NAD+. ATP + Deamino-NAD+ + L-Glutamine + H2O <=> AMP + Diphosphate + NAD+ + L-Glutamate (R00257, EC 6.3.5.1). Catalysed by NAD+ synthase (glutamine-hydrolysing): NADSYN1 (104640099).
* Nicotinate D-ribonucleotide <=> Nicotinate. Nicotinate D-ribonucleotide + Diphosphate + ADP + Orthophosphate <=> Nicotinate + 5-Phospho-alpha-D-ribose 1-diphosphate + ATP + H2O + H+ (R01724, EC 6.3.4.21). Catalysed by nicotinate phosphoribosyltransferase: NAPRT (104639023).
* Nicotinate D-ribonucleotide => Nicotinate D-ribonucleoside. Nicotinate D-ribonucleotide + H2O <=> Nicotinate D-ribonucleoside + Orthophosphate (R03346, EC 3.1.3.5). Catalysed by 5'-nucleotidase: NT5C (104629540), NT5C1A (104633761), NT5C1B (104638973), 104640541, NT5C2 (104641081), NT5M (104643883); 5'-nucleotidase: NT5E (104634072).
* Nicotinate D-ribonucleoside <=> Nicotinate. Nicotinate D-ribonucleoside + Orthophosphate <=> Nicotinate + alpha-D-Ribose 1-phosphate + H+ (R02295, EC 2.4.2.1). Catalysed by purine-nucleoside phosphorylase: PNP (104632377).
* Nicotinate D-ribonucleoside => Nicotinate D-ribonucleotide. Nicotinate D-ribonucleotide + ADP <=> Nicotinate D-ribonucleoside + ATP (R03347, EC 2.7.1.173). Catalysed by nicotinamide/nicotinate riboside kinase: 104631042, NMRK1 (104636573), NMRK2 (104637361).
* Deamino-NAD+ => Nicotinate D-ribonucleotide. Deamino-NAD+ + H2O <=> AMP + Nicotinate D-ribonucleotide (R03004, EC 3.6.1.22, 3.6.1.9). Catalysed by ectonucleotide pyrophosphatase/phosphodiesterase family member 1/3: ENPP3 (104635480), ENPP1 (104639445); NAD+ diphosphatase: NUDT12 (104629021), NUDT13 (104632678).
* NAD+ => Nicotinamide. NAD+ + H2O <=> Nicotinamide + ADP-ribose (R00102, EC 3.2.2.6). Catalysed by ADP-ribosyl cyclase 1: CD38 (104629678); ADP-ribosyl cyclase 2: BST1 (104631650); NAD(+) hydrolase SARM1: SARM1 (104635468).
* 1-Methylnicotinamide => N1-Methyl-4-pyridone-5-carboxamide. 1-Methylnicotinamide + Oxygen + H2O <=> N1-Methyl-4-pyridone-5-carboxamide + Hydrogen peroxide + H+ (R04085, EC 1.2.3.1). Catalysed by aldehyde oxidase: AOX1 (104642657).
* 1-Methylnicotinamide => N1-Methyl-2-pyridone-5-carboxamide. 1-Methylnicotinamide + Oxygen + H2O <=> N1-Methyl-2-pyridone-5-carboxamide + Hydrogen peroxide + H+ (R08408, EC 1.2.3.1). Catalysed by aldehyde oxidase: AOX1.
* NAD+ => Nicotinamide D-ribonucleotide. NAD+ + H2O <=> AMP + Nicotinamide D-ribonucleotide (R00103, EC 3.6.1.22, 3.6.1.9). Catalysed by ectonucleotide pyrophosphatase/phosphodiesterase family member 1/3: ENPP3, ENPP1; NAD+ diphosphatase: NUDT12, NUDT13.
* Nicotinamide D-ribonucleotide <=> NAD+. ATP + Nicotinamide D-ribonucleotide <=> Diphosphate + NAD+ (R00137, EC 2.7.7.1, 2.7.7.18). Catalysed by nicotinamide mononucleotide adenylyltransferase: NMNAT1, NMNAT3, NMNAT2.
* NAD+ => NADP+. ATP + NAD+ <=> ADP + NADP+ (R00104, EC 2.7.1.23). Catalysed by NAD+ kinase: NADK (104632987), NADK2 (104640401).
* NADP+ => Nicotinamide. NADP+ + Nicotinate <=> Nicotinamide + Nicotinic acid adenine dinucleotide phosphate (R00119, EC 2.4.99.20). Catalysed by ADP-ribosyl cyclase 1: CD38; ADP-ribosyl cyclase 2: BST1.
* NAD+ => Nicotinamide. NAD+ + Histone N6-acetyl-L-lysine + H2O <=> Nicotinamide + Histone-L-lysine + O-Acetyl-ADP-ribose + H+ (R10633, EC 2.3.1.286). Catalysed by NAD-dependent protein deacetylase sirtuin 1: SIRT1 (104638414); NAD-dependent protein deacetylase sirtuin 3: SIRT3 (104632830); NAD-dependent protein deacetylase/lipoamidase sirtuin 4: SIRT4 (104632415); NAD-dependent protein deacetylase sirtuin 5: SIRT5 (104635544); NAD-dependent protein deacetylase sirtuin 6: SIRT6 (104632928), 104642254; NAD-dependent protein deacetylase sirtuin 7: SIRT7 (104644093).
* NAD+ => Nicotinamide. NAD+ + Protein N6-acetyl-L-lysine + H2O <=> Nicotinamide + Protein lysine + O-Acetyl-ADP-ribose + H+ (R10634, EC 2.3.1.286). Catalysed by NAD-dependent protein deacetylase sirtuin 1: SIRT1; NAD-dependent protein deacetylase sirtuin 3: SIRT3; NAD-dependent protein deacetylase/lipoamidase sirtuin 4: SIRT4; NAD-dependent protein deacetylase sirtuin 5: SIRT5; NAD-dependent protein deacetylase sirtuin 6: SIRT6, 104642254; NAD-dependent protein deacetylase sirtuin 7: SIRT7.
* NAD+ <=> NADP+. NADPH + NAD+ + H+ <=> NADP+ + NADH + H+ (R13176, EC 7.1.1.1). Catalysed by proton-translocating NAD(P)+ transhydrogenase: NNT (104641307).
* Nicotinamide D-ribonucleotide <=> Nicotinamide. Nicotinamide D-ribonucleotide + Diphosphate <=> Nicotinamide + 5-Phospho-alpha-D-ribose 1-diphosphate (R01271, EC 2.4.2.12). Catalysed by nicotinamide phosphoribosyltransferase: NAMPT (104630251).
* Nicotinamide D-ribonucleotide => Nicotinamide-beta-riboside. Nicotinamide D-ribonucleotide + H2O <=> Nicotinamide-beta-riboside + Orthophosphate (R02323, EC 3.1.3.5). Catalysed by 5'-nucleotidase: NT5C, NT5C1A, NT5C1B, 104640541, NT5C2, NT5M; 5'-nucleotidase: NT5E.
* Nicotinamide-beta-riboside <=> Nicotinamide. Nicotinamide-beta-riboside + Orthophosphate <=> Nicotinamide + alpha-D-Ribose 1-phosphate (R02294, EC 2.4.2.1). Catalysed by purine-nucleoside phosphorylase: PNP.
* Nicotinamide-beta-riboside => Nicotinamide D-ribonucleotide. ATP + Nicotinamide-beta-riboside <=> ADP + Nicotinamide D-ribonucleotide (R02324, EC 2.7.1.22). Catalysed by nicotinamide/nicotinate riboside kinase: 104631042, NMRK1, NMRK2.

Compounds on the reference map, across all species:
NAD+; NADP+; Pyruvate; Succinate; L-Aspartate; Glycerone phosphate; Fumarate; Nicotinamide; Propanoate; Succinate semialdehyde; Nicotinate; 4-Aminobutanoate; Nicotinamide D-ribonucleotide; Nicotine; Deamino-NAD+; 2,3-Dimethylmaleate; 6-Hydroxynicotinate; (S)-6-Hydroxynicotine; 2,5-Dihydroxypyridine; Nicotinate D-ribonucleotide; 6-Hydroxypseudooxynicotine; Maleic acid; Maleamate; Methylitaconate; 1-Methylnicotinamide; 2-Methyleneglutarate; (R)-6-Hydroxynicotine; 2,6-Dihydroxypyridine; Nicotinamide-beta-riboside; 2,3,6-Trihydroxypyridine; (2R,3S)-2,3-Dimethylmalate; Quinolinate; 6-Oxo-1,4,5,6-tetrahydronicotinate; Nicotinurate; Iminoaspartate; Nicotinate D-ribonucleoside; N1-Methyl-2-pyridone-5-carboxamide; N1-Methyl-4-pyridone-5-carboxamide; 1-Methylpyrrolinium; 2,6-Dihydroxynicotinate; 2,6-Dihydroxypseudooxynicotine; 4-Methylaminobutyrate; 2,6-Dihydroxy-N-methylmyosmine; Blue pigment; 2-Formylglutarate; (R)-Nicotine; (S)-2-(Hydroxymethyl)glutarate; N-Formylmaleamic acid; 4-Oxo-1-(3-pyridyl)-1-butanone; 3-Succinoylpyridine; 6-Hydroxy-3-succinoylpyridine; Pseudooxynicotine; 3,3'-Bipyridine-2,2',5,5',6,6'-hexol; 5-(N-Methyl-4,5-dihydro-1H-pyrrol-2-yl)pyridin-2-ol; N-Methylmyosmine

Related pathways:
* Citrate cycle (TCA cycle); Alanine, aspartate and glutamate metabolism; Tryptophan metabolism; Pyruvate metabolism
